Ether lipid metabolism - Apis cerana (Asiatic honeybee)
KEGG pathway acer00565
Organism: Apis cerana (Asiatic honeybee) (Eukaryotes > Animals > Insects > Hymenoptera)
The steps and any description are KEGG's general ones. This genome's genes are matched to them by orthology.
Class: Metabolism > Lipid metabolism

## Reactions
  O-1-Alk-1-enyl-2-acyl-sn-glycero-3-phosphoethanolamine => 1-(1-Alkenyl)-sn-glycero-3-phosphoethanolamine. O-1-Alk-1-enyl-2-acyl-sn-glycero-3-phosphoethanolamine + H2O <=> 1-(1-Alkenyl)-sn-glycero-3-phosphoethanolamine + Carboxylate (R07379, EC 3.1.1.4). Catalysed by secretory phospholipase A2: 107994340, GXIVsPLA2 (107994624), 107995275, Pla2 (107998818), 107999396, 108002478; calcium-independent phospholipase A2: iPLA2-VIA (107999863).
  1-(1-Alkenyl)-sn-glycero-3-phosphoethanolamine => 1-(1-Alkenyl)-sn-glycero-3-phosphate. 1-(1-Alkenyl)-sn-glycero-3-phosphoethanolamine + H2O <=> 1-(1-Alkenyl)-sn-glycero-3-phosphate + Ethanolamine (R07388, EC 3.1.4.39). Catalysed by lysophospholipase D: 107997289.
  O-1-Alk-1-enyl-2-acyl-sn-glycero-3-phosphoethanolamine <=> 1-Alkenyl-2-acylglycerol. O-1-Alk-1-enyl-2-acyl-sn-glycero-3-phosphoethanolamine + CMP <=> 1-Alkenyl-2-acylglycerol + CDP-ethanolamine (R07384, EC 2.7.8.1). Catalysed by ethanolaminephosphotransferase: 108003138; choline/ethanolamine phosphotransferase: bbc (107998006).
  O-1-Alk-1-enyl-2-acyl-sn-glycero-3-phosphoethanolamine => 2-Acyl-1-(1-alkenyl)-sn-glycero-3-phosphate. O-1-Alk-1-enyl-2-acyl-sn-glycero-3-phosphoethanolamine + H2O <=> 2-Acyl-1-(1-alkenyl)-sn-glycero-3-phosphate + Ethanolamine (R07385, EC 3.1.4.4). Catalysed by phospholipase D1/2: Pld (107996876); phospholipase D3/4: 107994052.
  1-Alkyl-2-acetyl-sn-glycerol => 2-Acetyl-1-alkyl-sn-glycero-3-phosphocholine. CDP-choline + 1-Alkyl-2-acetyl-sn-glycerol <=> CMP + 2-Acetyl-1-alkyl-sn-glycero-3-phosphocholine (R04321, EC 2.7.8.2). Catalysed by choline/ethanolamine phosphotransferase: bbc.
  2-Acetyl-1-alkyl-sn-glycero-3-phosphocholine => 1-Organyl-2-lyso-sn-glycero-3-phosphocholine. 2-Acetyl-1-alkyl-sn-glycero-3-phosphocholine + H2O <=> 1-Organyl-2-lyso-sn-glycero-3-phosphocholine + Acetate (R04452, EC 3.1.1.47). Catalysed by platelet-activating factor acetylhydrolase IB subunit alpha: Lis-1 (107999135).
  1-Organyl-2-lyso-sn-glycero-3-phosphocholine => 2-Acetyl-1-alkyl-sn-glycero-3-phosphocholine. Acetyl-CoA + 1-Organyl-2-lyso-sn-glycero-3-phosphocholine <=> CoA + 2-Acetyl-1-alkyl-sn-glycero-3-phosphocholine (R03437, EC 2.3.1.67). Catalysed by lysophosphatidylcholine acyltransferase / lyso-PAF acetyltransferase: LPCAT (107999391).
  1-Organyl-2-lyso-sn-glycero-3-phosphocholine => 1-Radyl-2-acyl-sn-glycero-3-phosphocholine. Acyl-CoA + 1-Organyl-2-lyso-sn-glycero-3-phosphocholine <=> CoA + 1-Radyl-2-acyl-sn-glycero-3-phosphocholine (R03438, EC 2.3.1.23). Catalysed by lysophosphatidylcholine acyltransferase / lyso-PAF acetyltransferase: LPCAT.
  1-Radyl-2-acyl-sn-glycero-3-phosphocholine => 1-Organyl-2-lyso-sn-glycero-3-phosphocholine. 1-Radyl-2-acyl-sn-glycero-3-phosphocholine + H2O <=> 1-Organyl-2-lyso-sn-glycero-3-phosphocholine + Carboxylate (R07387, EC 3.1.1.4). Catalysed by secretory phospholipase A2: 107994340, GXIVsPLA2, 107995275, Pla2, 107999396, 108002478; calcium-independent phospholipase A2: iPLA2-VIA.
  2-Acyl-1-alkyl-sn-glycero-3-phosphate => 1-Alkyl-2-acylglycerol. 2-Acyl-1-alkyl-sn-glycero-3-phosphate + H2O <=> 1-Alkyl-2-acylglycerol + Orthophosphate (R04162, EC 3.1.3.4). Catalysed by phospholipid phosphatase: 108002200, wun (108002410), 114578091.
  1-Alkyl-2-acylglycerol => 1-Alkyl-2-acylglycerophosphoethanolamine. CDP-ethanolamine + 1-Alkyl-2-acylglycerol <=> CMP + 1-Alkyl-2-acylglycerophosphoethanolamine (R06364, EC 2.7.8.1). Catalysed by ethanolaminephosphotransferase: 108003138; choline/ethanolamine phosphotransferase: bbc.
  1-Alkyl-2-acylglycerophosphoethanolamine => O-1-Alk-1-enyl-2-acyl-sn-glycero-3-phosphoethanolamine. 1-Alkyl-2-acylglycerophosphoethanolamine + 2 Ferrocytochrome b5 + Oxygen + 2 H+ <=> O-1-Alk-1-enyl-2-acyl-sn-glycero-3-phosphoethanolamine + 2 Ferricytochrome b5 + 2 H2O (R04571, EC 1.14.19.77). Catalysed by plasmanylethanolamine desaturase: Kua (107996861).
  1-Alkyl-2-acylglycerol => 1-Radyl-2-acyl-sn-glycero-3-phosphocholine. 1-Alkyl-2-acylglycerol + CDP-choline <=> 1-Radyl-2-acyl-sn-glycero-3-phosphocholine + CMP (R07389, EC 2.7.8.2). Catalysed by choline/ethanolamine phosphotransferase: bbc.
  Acylglycerone phosphate => O-Alkylglycerone phosphate. Acylglycerone phosphate + Long-chain alcohol <=> O-Alkylglycerone phosphate + Long-chain acid anion (R04311, EC 2.5.1.26). Catalysed by alkyldihydroxyacetonephosphate synthase: Agps (107992766).

## Compounds on the reference map, across all species
sn-Glycero-3-phosphocholine; Plasmenylcholine; sn-Glycero-3-phosphoethanolamine; 2-Acetyl-1-alkyl-sn-glycero-3-phosphate; 1-Alkyl-sn-glycerol; 1-Alkyl-2-acylglycerol; Acylglycerone phosphate; 1-Alkenyl-2-acylglycerol; O-Alkylglycerone phosphate; 1-Alkyl-2-acetyl-sn-glycerol; 1-Alkyl-sn-glycero-3-phosphate; 1-Organyl-2-lyso-sn-glycero-3-phosphocholine; 1-O-Alkyl-2-acetyl-3-acyl-sn-glycerol; 1-Alkyl-2-acylglycerophosphoethanolamine; 1-(1-Alkenyl)-sn-glycero-3-phosphocholine; 2-Acetyl-1-alkyl-sn-glycero-3-phosphocholine; 1-(1-Alkenyl)-sn-glycero-3-phosphoethanolamine; O-1-Alk-1-enyl-2-acyl-sn-glycero-3-phosphoethanolamine; 1-Radyl-2-acyl-sn-glycero-3-phosphocholine; 2-Acyl-1-alkyl-sn-glycero-3-phosphate; 1-(1-Alkenyl)-sn-glycerol; 1-(1-Alkenyl)-sn-glycero-3-phosphate; 2-Acyl-1-(1-alkenyl)-sn-glycero-3-phosphate; Seminolipid; Galactosyl-1-alkyl-2-acylglycerol

## Related pathways
  Glycerophospholipid metabolism
